# Amino acid metabolism > biosynthesis > glutamate family > histidine > imidazoleglycerol-phosphate synthase

Organism: Phyllostachys edulis
Source: MapMan bin assignment (PLAZA 5.0)

Genes assigned to this bin (1):
- PH02Gene35885

Identifier: 4.1.1.2.5
Parent bin: Amino acid metabolism > biosynthesis > glutamate family > histidine
